Organism: Streptomyces liliifuscus. Proteins placed by automatic annotation (unreviewed entries).

Sub-pathway: CO(2) and formate from oxalate
Step 1 of 2: formyl-CoA transferase (EC 2.8.3.16). Genes: frc (JEQ17_09955, A0A7T7I2C3)
  formyl-CoA + oxalate = oxalyl-CoA + formate [RHEA:16545]

Pathway: oxalate degradation (metabolic intermediate degradation) in Streptomyces liliifuscus.
